Organism: Brassica napus
Source: MapMan bin assignment (PLAZA 5.0)

Genes assigned to this bin (6):
A02p06130, A08p00350, A10p19690, BNapus_Darmor_BZH_scaffold_38p01710, C03p93050, C09p55950

MapMan bin: Carbohydrate metabolism > oligosaccharide metabolism > galactinol-sucrose galactosyltransferase
Identifier: 3.4.5
Parent bin: Carbohydrate metabolism > oligosaccharide metabolism
